One subsystem of EMBL GEMs Erythrobacter citreus LAMA 915, a genome-scale metabolic model of Erythrobacter citreus LAMA 915: 20 reactions and 17 genes.
The model file names no subsystems; reactions are grouped by the subsystem or pathway that their identifiers have in BiGG, VMH, KEGG or MetaCyc, so a group may be only a fragment of its pathway.

1. 3-hydroxyisobutyryl-CoA hydrolase, EC 3.1.2.4
   H2O + (S)-3-Hydroxyisobutyryl-CoA → CoA + H+ + 3-Hydroxy-2-methylpropanoate  (cytosol)
   Genes: WP_083437285.1

2. 3-hydroxyisobutyrate dehydrogenase, EC 1.1.1.35
   NAD+ + 3-Hydroxy-2-methylpropanoate → H+ + NADH + (S)-Methylmalonate semialdehyde  (cytosol)
   Genes: WP_050600939.1

3. Acetolactate synthase, EC 2.2.1.6
   H+ + 2 Pyruvate → (S)-2-Acetolactate + CO2  (cytosol)
   Genes: WP_050599992.1 or (WP_050600643.1 and ilvN)

4. Ketol-acid reductoisomerase (2,3-dihydroxy-3-methylbutanoate), EC 1.1.1.86
   (R)-2,3-Dihydroxy-3-methylbutanoate + NADP+ ⇌ (S)-2-Acetolactate + H+ + NADPH  (cytosol)
   Genes: ilvC

5. Acyl CoA dehydrogenase  isobutyryl CoA, EC 1.3.99.2
   O2 + 2 Isobutyryl-CoA → 2 H2O + 2 2-Methylprop-2-enoyl-CoA  (cytosol)
   Genes: WP_083437426.1

6. Dihydroxy-acid dehydratase (2,3-dihydroxy-3-methylbutanoate), EC 4.2.1.9
   (R)-2,3-Dihydroxy-3-methylbutanoate → 3-Methyl-2-oxobutanoate + H2O  (cytosol)
   Genes: QOZ97_RS06655 or WP_050601187.1

7. 2-isopropylmalate synthase, EC 2.3.3.13
   3-Methyl-2-oxobutanoate + Acetyl-CoA + H2O → 3-Carboxy-3-hydroxy-4-methylpentanoate + CoA + H+  (cytosol)
   Genes: WP_050600651.1

8. 2-isopropylmalate hydratase, EC 4.2.1.33
   2-Isopropylmaleate + H2O ⇌ 3-Carboxy-3-hydroxy-4-methylpentanoate  (cytosol)
   Genes: WP_050600164.1 or (WP_050600162.1 and WP_050600164.1)

9. Valine dehydrogenase, EC 1.4.1.23, 1.4.1.9
   H2O + NAD+ + L-Valine ⇌ 3-Methyl-2-oxobutanoate + H+ + NADH + Ammonium  (cytosol)
   Genes: WP_050600101.1

10. Valine transaminase, EC 2.6.1.6
   2-Oxoglutarate + L-Valine ⇌ 3-Methyl-2-oxobutanoate + L-Glutamate  (cytosol)
   Genes: QOZ97_RS01975

11. Isoleucine transaminase, EC 2.6.1.42
   2-Oxoglutarate + L-Isoleucine ⇌ (S)-3-Methyl-2-oxopentanoate + L-Glutamate  (cytosol)
   Genes: QOZ97_RS01975

12. Leucine transaminase, EC 2.6.1.67
   2-Oxoglutarate + L-Leucine ⇌ 4-Methyl-2-oxopentanoate + L-Glutamate  (cytosol)
   Genes: QOZ97_RS01975

13. L leucine dehydrogenase, EC 1.4.1.9
   H2O + L-Leucine + NAD+ ⇌ 4-Methyl-2-oxopentanoate + H+ + NADH + Ammonium  (cytosol)
   Genes: WP_050600101.1

14. 3-isopropylmalate dehydrogenase, EC 1.1.1.85
   3-Carboxy-2-hydroxy-4-methylpentanoate + NAD+ → 3-Carboxy-4-methyl-2-oxopentanoate + H+ + NADH  (cytosol)
   Genes: WP_050599246.1

15. 2-Oxo-4-methyl-3-carboxypentanoate decarboxylation, EC 1.1.1.85
   3-Carboxy-4-methyl-2-oxopentanoate + H+ → 4-Methyl-2-oxopentanoate + CO2  (cytosol)
   Genes: none (spontaneous)

16. 3-isopropylmalate dehydratase, EC 4.2.1.33
   3-Carboxy-2-hydroxy-4-methylpentanoate ⇌ 2-Isopropylmaleate + H2O  (cytosol)
   Genes: WP_050600164.1 or (WP_050600162.1 and WP_050600164.1)

17. L-threonine deaminase, EC 4.3.1.19
   L-Threonine → 2-Oxobutanoate + Ammonium  (cytosol)
   Genes: WP_050600373.1 or QOZ97_RS06740

18. 2-aceto-2-hydroxybutanoate synthase, EC 2.2.1.6
   2-Oxobutanoate + H+ + Pyruvate → (S)-2-Aceto-2-hydroxybutanoate + CO2  (cytosol)
   Genes: WP_050599992.1 or (WP_050600643.1 and ilvN)

19. Ketol-acid reductoisomerase (2-Acetolactate), EC 1.1.1.86
   (S)-2-Aceto-2-hydroxybutanoate + H+ + NADPH ⇌ (R)-2,3-Dihydroxy-3-methylpentanoate + NADP+  (cytosol)
   Genes: ilvC

20. Dihydroxy-acid dehydratase (2,3-dihydroxy-3-methylpentanoate), EC 4.2.1.9
   (R)-2,3-Dihydroxy-3-methylpentanoate → (S)-3-Methyl-2-oxopentanoate + H2O  (cytosol)
   Genes: QOZ97_RS06655 or WP_050601187.1

Subsystem: Valine, leucine, and isoleucine metabolism